# Secondary metabolism > terpenoids > carotenoid biosynthesis > carotenes > carotenoid isomerase (CrtISO)

Organism: Zea mays
Source: MapMan bin assignment (PLAZA 5.0)

Genes assigned to this bin (2):
- LOC100281663 (carotenoid isomerase 2)
- LOC100281747 (carotenoid isomerase)

Identifier: 9.1.6.1.7
Parent bin: Secondary metabolism > terpenoids > carotenoid biosynthesis > carotenes
